A KEGG organism pathway
Organism: Propithecus coquereli (Coquerel's sifaka) (Eukaryotes > Animals > Mammals > Primates)
Genes are placed on KEGG's reference pathway by orthology. The organism may not use every step.

Genes:
* FUT8 (105819734): alpha-(1,6)-fucosyltransferase [K00717; EC 2.4.1.68]
* B3GNT2 (105806102): N-acetyllactosaminide beta-1,3-N-acetylglucosaminyltransferase 2 [K00741; EC 2.4.1.149]
* ST3GAL1 (105813436): CMP-N-acetylneuraminate-beta-galactosamide- alpha-2,3-sialyltransferase 1 isoform X1 [K00780; EC 2.4.3.2, 2.4.3.4]
* ST3GAL3 (105814091): CMP-N-acetylneuraminate-beta-1,4-galactoside alpha-2,3-sialyltransferase isoform X1 [K00781; EC 2.4.3.6]
* CHST1 (105811050): carbohydrate sulfotransferase 1 [K01022; EC 2.8.2.21]
* ST3GAL2 (105808004): CMP-N-acetylneuraminate-beta-galactosamide- alpha-2,3-sialyltransferase 2 [K03368; EC 2.4.3.2, 2.4.3.4]
* CHST2 (105812870): carbohydrate 6-sulfotransferase 2 [K04745; EC 2.8.2.-]
* CHST4 (105823305): carbohydrate 6-sulfotransferase 4 [K04746; EC 2.8.2.-]
* B4GALT1 (105820532): beta-1,4-galactosyltransferase 1 [K07966; EC 2.4.1.22, 2.4.1.90, 2.4.1.38, 2.4.1.-]
* B4GALT2 (105814096): beta-1,4-galactosyltransferase 2 [K07967; EC 2.4.1.22, 2.4.1.90, 2.4.1.38, 2.4.1.-]
* B4GALT3 (105806437): beta-1,4-galactosyltransferase 3 isoform X1 [K07968; EC 2.4.1.90, 2.4.1.38, 2.4.1.-]
* B4GALT4 (105808837): beta-1,4-galactosyltransferase 4 [K07969; EC 2.4.1.90, 2.4.1.275, 2.4.1.-]
* B3GNT7 (105816725): beta-1,3-N-acetylglucosaminyltransferase 7 [K09664; EC 2.4.1.-]
* 105808019: carbohydrate 6-sulfotransferase 6 [K09671; EC 2.8.2.-]

Name of this pathway: Glycosaminoglycan biosynthesis - keratan sulfate - Propithecus coquereli (Coquerel's sifaka)
KEGG pathway pcoq00533
Class: Metabolism > Glycan biosynthesis and metabolism

Keratan sulfate (KS) is a glycosaminoglycan with the basic disaccharide unit of N-acetyllactosamine, Gal(b1-4)GlcNAc(b1-3), with sulfate esters at C-6 of GlcNAc and Gal residues. There are two types of KS distinguished by the protein linkage: type I for N-linked via the N-glycan core structure and type II for O-linked via the O-glycan core 2 structure.
